Organism: Pseudomonas vranovensis. Proteins placed by automatic annotation (unreviewed entries).

Sub-pathway: protein N(6)-(lipoyl)lysine from octanoyl-[acyl-carrier-protein]
Step 1 of 2: lipoyl(octanoyl) transferase (EC 2.3.1.181). Genes: lipB (BHU25_05900, A0A423DWI3)
  octanoyl-[ACP] + L-lysyl-[protein] = N(6)-octanoyl-L-lysyl-[protein] + holo-[ACP] + H(+) [RHEA:17665]
Step 2 of 2: lipoyl synthase (EC 2.8.1.8). Genes: lipA (BHU25_05905, A0A423DWF6)
  [[Fe-S] cluster scaffold protein carrying a second [4Fe-4S](2+) cluster] + N(6)-octanoyl-L-lysyl-[protein] + 2 oxidized [2Fe-2S]-[ferredoxin] + 2 S-adenosyl-L-methionine + 4 H(+) = [[Fe-S] cluster scaffold protein] + N(6)-[(R)-dihydrolipoyl]-L-lysyl-[protein] + 4 Fe(3+) + 2 hydrogen sulfide + 2 5'-deoxyadenosine + 2 L-methionine + 2 reduced [2Fe-2S]-[ferredoxin] [RHEA:16585]

Pathway: protein lipoylation via endogenous pathway (protein modification) in Pseudomonas vranovensis.
